L-tryptophan biosynthesis in Komagataeibacter melaceti

Class: Amino-acid biosynthesis. Proteins placed by automatic annotation (unreviewed entries).

Sub-pathway: L-tryptophan from chorismate
Step 1 of 5: anthranilate synthase (EC 4.1.3.27). Genes: trpE (DY926_05885, A0A371Z1M0)
  chorismate + L-glutamine = anthranilate + pyruvate + L-glutamate + H(+) [RHEA:21732]
Step 2 of 5: anthranilate phosphoribosyltransferase (EC 2.4.2.18). Genes: trpD (DY926_05895, A0A371Z1L8)
  N-(5-phospho-beta-D-ribosyl)anthranilate + diphosphate = 5-phospho-alpha-D-ribose 1-diphosphate + anthranilate [RHEA:11768]
Step 3 of 5: phosphoribosylanthranilate isomerase (EC 5.3.1.24). Genes: DY926_14560 (A0A371YWZ9)
  N-(5-phospho-beta-D-ribosyl)anthranilate = 1-(2-carboxyphenylamino)-1-deoxy-D-ribulose 5-phosphate [RHEA:21540]
Step 4 of 5: indole-3-glycerol-phosphate synthase (EC 4.1.1.48). Genes: trpC (DY926_05900, A0A371Z1N0)
  1-(2-carboxyphenylamino)-1-deoxy-D-ribulose 5-phosphate + H(+) = (1S,2R)-1-C-(indol-3-yl)glycerol 3-phosphate + CO2 + H2O [RHEA:23476]
Step 5 of 5: tryptophan synthase (EC 4.2.1.20). Genes: trpA (DY926_14745, A0A371YX50), trpB (DY926_14740, A0A371YX59)
  (1S,2R)-1-C-(indol-3-yl)glycerol 3-phosphate + L-serine = D-glyceraldehyde 3-phosphate + L-tryptophan + H2O [RHEA:10532]
